N-acetylmuramate degradation in Lapidilactobacillus dextrinicus DSM 20335

Class: Amino-sugar metabolism. Proteins placed by automatic annotation (unreviewed entries).

Member: N-acetylmuramic acid 6-phosphate etherase (EC 4.2.1.126). Genes: murQ (FC84_GL000214, A0A0R2BJ16)
  N-acetyl-D-muramate 6-phosphate + H2O = N-acetyl-D-glucosamine 6-phosphate + (R)-lactate [RHEA:26410]
